Lipoic acid metabolism - Thermosynechococcus sichuanensis
KEGG pathway tsq00785
Organism: Thermosynechococcus sichuanensis (Prokaryotes > Bacteria > Cyanobacteriota > Thermosynechococcus)
Projected from a reference pathway through KEGG orthologs, so not all of it need apply to this organism.
Only part of this genome's gene assignments is listed here.
Class: Metabolism > Metabolism of cofactors and vitamins

Lipoic acid biosynthesis, plants and bacteria, octanoyl-ACP => dihydrolipoyl-E2/H (module M00881, complete in this genome):
(1) Octanoyl-[acp] => [Lipoyl-carrier protein E2]-N6-octanoyl-L-lysine. Octanoyl-[acp] + Lipoyl-carrier protein E2 <=> [Lipoyl-carrier protein E2]-N6-octanoyl-L-lysine + Acyl-carrier protein (R12427, EC 2.3.1.181). Catalysed by lipoyl(octanoyl) transferase: lipB (D3A95_03835).
(2) [Lipoyl-carrier protein E2]-N6-octanoyl-L-lysine => Enzyme N6-(dihydrolipoyl)lysine. [Lipoyl-carrier protein E2]-N6-octanoyl-L-lysine + [Fe-S] cluster scaffold protein carrying a [4Fe-4S]2+ cluster + 2 S-Adenosyl-L-methionine + 2 Reduced [2Fe-2S] ferredoxin + 8 H+ <=> Enzyme N6-(dihydrolipoyl)lysine + [Fe-S] cluster scaffold protein + 2 Hydrogen sulfide + 4 Fe2+ + 2 L-Methionine + 2 5'-Deoxyadenosine + 2 Oxidized [2Fe-2S] ferredoxin (R12423, EC 2.8.1.8). Catalysed by lipoyl synthase: lipA (D3A95_05070), lipA (D3A95_05270).
(3) From the substrate of step 1: Octanoyl-[acp] => [Glycine cleavage system H]-N6-octanoyl-L-lysine. Octanoyl-[acp] + Glycine cleavage system H <=> [Glycine cleavage system H]-N6-octanoyl-L-lysine + Acyl-carrier protein (R12428, EC 2.3.1.181). Catalysed by lipoyl(octanoyl) transferase: lipB.
(4) [Glycine cleavage system H]-N6-octanoyl-L-lysine => Dihydrolipoylprotein. [Glycine cleavage system H]-N6-octanoyl-L-lysine + [Fe-S] cluster scaffold protein carrying a [4Fe-4S]2+ cluster + 2 S-Adenosyl-L-methionine + 2 Reduced [2Fe-2S] ferredoxin + 8 H+ <=> Dihydrolipoylprotein + [Fe-S] cluster scaffold protein + 2 Hydrogen sulfide + 4 Fe2+ + 2 L-Methionine + 2 5'-Deoxyadenosine + 2 Oxidized [2Fe-2S] ferredoxin (R12424, EC 2.8.1.8). Catalysed by lipoyl synthase: lipA.

Glycine cleavage system (module M00621, complete in this genome):
(1) Glycine + Lipoylprotein <=> [Protein]-S8-aminomethyldihydrolipoyllysine + CO2 (R03425, EC 1.4.4.2). Catalysed by glycine cleavage system P protein (glycine dehydrogenase): gcvP (D3A95_10755).
(2) [Protein]-S8-aminomethyldihydrolipoyllysine + Tetrahydrofolate <=> Dihydrolipoylprotein + 5,10-Methylenetetrahydrofolate + Ammonia (R04125, EC 2.1.2.10). Catalysed by glycine cleavage system T protein (aminomethyltransferase): gcvT (D3A95_11675).
(3) Dihydrolipoylprotein <=> Lipoylprotein. Dihydrolipoylprotein + NAD+ <=> Lipoylprotein + NADH + H+ (R03815, EC 1.8.1.4). Catalysed by dihydrolipoyl dehydrogenase: lpdA (D3A95_04015).
(4) From the substrate of step 2: Glycine + Tetrahydrofolate => Ammonia + 5,10-Methylenetetrahydrofolate. Glycine + Tetrahydrofolate + NAD+ <=> 5,10-Methylenetetrahydrofolate + Ammonia + CO2 + NADH + H+ (R01221, EC 1.4.1.27). Catalysed by glycine cleavage system P protein (glycine dehydrogenase): gcvP; dihydrolipoyl dehydrogenase: lpdA; glycine cleavage system T protein (aminomethyltransferase): gcvT; glycine cleavage system H protein: gcvH (D3A95_03160).

Further reactions:
  Pyruvate + Thiamin diphosphate => 2-(alpha-Hydroxyethyl)thiamine diphosphate. Pyruvate + Thiamin diphosphate <=> 2-(alpha-Hydroxyethyl)thiamine diphosphate + CO2 (R00014, EC 1.2.4.1). Catalysed by pyruvate dehydrogenase E1 component subunit alpha: pdhA (D3A95_01595).
  2-(alpha-Hydroxyethyl)thiamine diphosphate + Enzyme N6-(lipoyl)lysine <=> [Dihydrolipoyllysine-residue acetyltransferase] S-acetyldihydrolipoyllysine + Thiamin diphosphate (R03270, EC 1.2.4.1). Catalysed by pyruvate dehydrogenase E1 component subunit alpha: pdhA.
  [Dihydrolipoyllysine-residue acetyltransferase] S-acetyldihydrolipoyllysine => Acetyl-CoA + Enzyme N6-(dihydrolipoyl)lysine. Acetyl-CoA + Enzyme N6-(dihydrolipoyl)lysine <=> CoA + [Dihydrolipoyllysine-residue acetyltransferase] S-acetyldihydrolipoyllysine (R02569, EC 2.3.1.12). Catalysed by pyruvate dehydrogenase E2 component (dihydrolipoyllysine-residue acetyltransferase): D3A95_12210.
  Enzyme N6-(dihydrolipoyl)lysine <=> Enzyme N6-(lipoyl)lysine. Enzyme N6-(dihydrolipoyl)lysine + NAD+ <=> Enzyme N6-(lipoyl)lysine + NADH + H+ (R07618, EC 1.8.1.4). Catalysed by dihydrolipoyl dehydrogenase: lpdA.

Modules complete in this genome:
  Glycine cleavage system (M00621)
  Lipoic acid biosynthesis, plants and bacteria, octanoyl-ACP => dihydrolipoyl-E2/H (M00881)
